Transport, Outer Membrane in Pseudomonas oryzae KCTC 32247
Subsystem of EMBL GEMs Pseudomonas oryzae KCTC 32247, a genome-scale metabolic model of Pseudomonas oryzae KCTC 32247. It holds 26 reactions and 10 genes.
The model file names no subsystems; reactions are grouped by the subsystem or pathway that their identifiers have in BiGG, VMH, KEGG or MetaCyc, so a group may be only a fragment of its pathway.

reaction | equation | compartment | EC | gene rule | PMID
1,4-alpha-D-glucan transport via diffusion (extracellular to periplasm) irreversible | 1,4-alpha-D-glucan [extracellular space] => 1,4-alpha-D-glucan [periplasm] | several | 2.4.1.161 | WP_090347629.1 | -
4-hydroxybenzaldehyde transport via diffusion (extracellular to periplasm) | 4-Hydroxybenzaldehyde [extracellular space] <=> 4-Hydroxybenzaldehyde [periplasm] | several | - | WP_090348094.1 or WP_090348686.1 | -
Butanol transport via diffusion (extracellular to periplasm) | Butanol [extracellular space] <=> Butanol [periplasm] | several | - | WP_090348094.1 or WP_090348686.1 | -
Benzyl alcohol transport via diffusion (extraorganism to periplasm) | Benzyl alcohol [periplasm] <=> Benzyl alcohol [extracellular space] | several | - | WP_090348094.1 or WP_090348686.1 | -
Benzoate transport via diffusion (extracellular to periplasm) | Benzoate [extracellular space] <=> Benzoate [periplasm] | several | - | WP_090348094.1 or WP_090348505.1 or WP_090348686.1 | -
CHOLS LPAREN ex RPAREN | Choline sulfate [extracellular space] <=> Choline sulfate [periplasm] | several | - | WP_090349316.1 | -
Fatty acid (dodecanoate) transport via facilitated irreversible diffusion (extracellular to periplasm) | Dodecanoate (n-C12:0) [extracellular space] => Dodecanoate (n-C12:0) [periplasm] | several | - | WP_090348202.1 | -
Hexadecanoate transport via facilitated irreversible diffusion (extracellular to periplasm) | Hexadecanoate (n-C16:0) [extracellular space] => Hexadecanoate (n-C16:0) [periplasm] | several | - | WP_090348202.1 | -
Hexadecenoate transport via facilitated irreversible diffusion (extracellular to periplasm) | Hexadecenoate (n-C16:1) [extracellular space] => Hexadecenoate (n-C16:1) [periplasm] | several | - | WP_090348202.1 | -
4-hydroxyphenylacetate transport via diffusion (extracellular to periplasm) | 4-Hydroxyphenylacetate [extracellular space] <=> 4-Hydroxyphenylacetate [periplasm] | several | - | - | -
Isobutyrate transport via diffusion (extracellular to periplasm) | Isobutyrate [extracellular space] <=> Isobutyrate [periplasm] | several | - | WP_090348094.1 or WP_090348686.1 | -
MaltoseMaltotriose transport via diffusion (extracellular to periplasm) irreversible | Maltose [extracellular space] => Maltose [periplasm] | several | - | WP_090347629.1 | -
Xylt1 | M-Xylene [extracellular space] <=> M-Xylene [periplasm] | several | - | - | -
Octadecanoate transport via facilitated irreversible diffusion (extracellular to periplasm) | Octadecanoate (n-C18:0) [extracellular space] => Octadecanoate (n-C18:0) [periplasm] | several | - | WP_090348202.1 | -
Octadecenoate (n-C18:1) transport via facilitated irreversible diffusion (extracellular to periplasm) | Octadecenoate (n-C18:1) [extracellular space] => Octadecenoate (n-C18:1) [periplasm] | several | - | WP_090348202.1 | -
Oxalate:Formate antiporter (extracellular to periplasm) | Oxalate [extracellular space] <=> Oxalate [periplasm] | several | - | WP_090348094.1 or WP_090348686.1 | -
P Xylt1 | P-methyltoluene [extracellular space] <=> P-methyltoluene [periplasm] | several | - | - | -
Salmochelin S4 Fe III transport via ton system extracellular | H+ [periplasm] + Salmochelin-S4-Fe-III [extracellular space] => H+ [cytosol] + Salmochelin-S4-Fe-III [periplasm] | several | - | - | -
Toluene  outer membrane porin transport | Toluene [extracellular space] <=> Toluene [periplasm] | several | - | WP_090348094.1 or WP_090348202.1 or WP_090348686.1 | -
Tetradecanoate transport via facilitated irreversible diffusion (extracellular to periplasm) | Tetradecanoate (n-C14:0) [extracellular space] => Tetradecanoate (n-C14:0) [periplasm] | several | - | WP_090348202.1 | -
Tetradecenoate transport via facilitated irreversible diffusion (extracellular to periplasm) | Tetradecenoate (n-C14:1) [extracellular space] => Tetradecenoate (n-C14:1) [periplasm] | several | - | WP_090348202.1 | -
Vanillin transport via diffusion  extracellular to periplasm | Vanillin [extracellular space] <=> Vanillin [periplasm] | several | - | - | -
Novobiocin transport via diffusion (extracellular to periplasm) | Novobiocin [extracellular space] <=> Novobiocin [periplasm] | several | - | none (spontaneous) | -
Novobiocin transport via TolC system | H+ [periplasm] + Novobiocin [periplasm] => H+ [cytosol] + Novobiocin [extracellular space] | several | - | (WP_090348185.1 and WP_090348400.1 and WP_090351532.1) or (WP_090348400.1 and WP_090351532.1 and WP_090351534.1) | -
Rifampin transport via diffusion (extracellular to periplasm) | Rifampin [extracellular space] <=> Rifampin [periplasm] | several | - | none (spontaneous) | -
Rifampin transport via TolC system | H+ [periplasm] + Rifampin [periplasm] => H+ [cytosol] + Rifampin [extracellular space] | several | - | (WP_090348185.1 and WP_090348400.1 and WP_090351532.1) or (WP_090348400.1 and WP_090351532.1 and WP_090351534.1) | -

Genes: WP_090347629.1, WP_090348094.1, WP_090348686.1, WP_090348505.1, WP_090349316.1, WP_090348202.1, WP_090348185.1, WP_090348400.1, WP_090351532.1, WP_090351534.1